Gluconeogenesis in Pyronema omphalodes CBS 100304

Class: Carbohydrate biosynthesis. Proteins placed by automatic annotation (unreviewed entries).

Member: triose-phosphate isomerase (EC 5.3.1.1). Genes: PCON_02856 (U4LBT0)
  D-glyceraldehyde 3-phosphate = dihydroxyacetone phosphate [RHEA:18585]
Member: phosphoenolpyruvate carboxykinase (ATP) (EC 4.1.1.49). Genes: PCON_07559 (U4KZP1)
  oxaloacetate + ATP = phosphoenolpyruvate + ADP + CO2 [RHEA:18617]
Member: pyruvate carboxylase (EC 6.4.1.1). Genes: PCON_11325 (U4LHU1)
  hydrogencarbonate + pyruvate + ATP = oxaloacetate + ADP + phosphate + H(+) [RHEA:20844]
